Cellular respiration > oxidative phosphorylation > NADH dehydrogenase complex > module Q (electron output)
Triticum turgidum, MapMan bin assignment (PLAZA 5.0)

Identifier: 2.4.1.2
Parent bin: Cellular respiration > oxidative phosphorylation > NADH dehydrogenase complex
Child terms with annotated genes: Cellular respiration > oxidative phosphorylation > NADH dehydrogenase complex > module Q (electron output) > component NQO4 (2); Cellular respiration > oxidative phosphorylation > NADH dehydrogenase complex > module Q (electron output) > component NQO5 (10); Cellular respiration > oxidative phosphorylation > NADH dehydrogenase complex > module Q (electron output) > component NQO6/PSST (4); Cellular respiration > oxidative phosphorylation > NADH dehydrogenase complex > module Q (electron output) > component NQO9/TYKY (2)

Cellular respiration > oxidative phosphorylation > NADH dehydrogenase complex > module Q (electron output) > component NQO4 (2):
TRITD4Av1G032650, TRITD4Bv1G070480

Cellular respiration > oxidative phosphorylation > NADH dehydrogenase complex > module Q (electron output) > component NQO5 (10):
TRITD1Bv1G221610, TRITD2Bv1G011890, TRITD2Bv1G044690, TRITD2Bv1G129900, TRITD2Bv1G203930, TRITD3Bv1G245270, TRITD4Av1G087020, TRITD4Av1G180210, TRITD5Av1G087910, TRITD6Bv1G095390

Cellular respiration > oxidative phosphorylation > NADH dehydrogenase complex > module Q (electron output) > component NQO6/PSST (4):
TRITD3Av1G186920, TRITD1Av1G202400, TRITD3Bv1G169790, TRITD1Bv1G193780

Cellular respiration > oxidative phosphorylation > NADH dehydrogenase complex > module Q (electron output) > component NQO9/TYKY (2):
TRITD5Bv1G206120, TRITD5Av1G209460
